One subsystem of KBase model GCF_000183665.1, a genome-scale metabolic model of Candidatus Liberibacter solanacearum CLso-ZC1: 3 reactions.
The model file names no subsystems; reactions are grouped by the subsystem or pathway that their identifiers have in BiGG, VMH, KEGG or MetaCyc, so a group may be only a fragment of its pathway.

reaction | equation | compartment | EC | gene rule | PMID
3-Oxopropanoate:NADP+ oxidoreductase (decarboxylating, CoA-acetylating) | NADPH + CO2 + Acetyl-CoA → NADP + CoA + 3-Oxopropanoate | cytosol | 1.2.1.18 | - | -
beta-alanine:2-oxoglutarate aminotransferase | L-Glutamate + 3-Oxopropanoate → 2-Oxoglutarate + beta-Alanine | cytosol | 2.6.1.19, 2.6.1.55 | - | -
(R)-Pantoate:beta-alanine ligase (AMP-forming) | ATP + beta-Alanine + Pantoate → PPi + AMP + 2 H+ + PAN | cytosol | 6.3.2.1 | - | -

Subsystem: beta-Alanine metabolism